Organism: Durio zibethinus
Source: MapMan bin assignment (PLAZA 5.0)

Genes assigned to this bin (1):
- Duzib093G2001

MapMan bin: RNA processing > organelle machinery > plastidial mRNA stabilisation > ribonucleoprotein (CP33a)
Identifier: 16.11.2.3
Parent bin: RNA processing > organelle machinery > plastidial mRNA stabilisation
